Lysine biosynthesis - Candidatus Walczuchella monophlebidarum
KEGG pathway elv00300
Organism: Candidatus Walczuchella monophlebidarum (Prokaryotes > Bacteria > Bacteroidota > Walczuchella)
Genes are placed on KEGG's reference pathway by orthology. The organism may not use every step.
Only part of this genome's gene assignments is listed here.
Class: Metabolism > Amino acid metabolism

## Lysine biosynthesis, succinyl-DAP pathway, aspartate => lysine (module M00016, partly present)
Step 1: L-Aspartate => 4-Phospho-L-aspartate. ATP + L-Aspartate <=> ADP + 4-Phospho-L-aspartate (R00480, EC 2.7.2.4). Catalysed by bifunctional aspartokinase / homoserine dehydrogenase 1: thrA (FNIIJ_118).
Step 2: 4-Phospho-L-aspartate => L-Aspartate 4-semialdehyde. L-Aspartate 4-semialdehyde + Orthophosphate + NADP+ <=> 4-Phospho-L-aspartate + NADPH + H+ (R02291, EC 1.2.1.11). Catalysed by aspartate-semialdehyde dehydrogenase: asd (FNIIJ_271).
Step 3: L-Aspartate 4-semialdehyde => (2S,4S)-4-Hydroxy-2,3,4,5-tetrahydrodipicolinate. L-Aspartate 4-semialdehyde + Pyruvate <=> (2S,4S)-4-Hydroxy-2,3,4,5-tetrahydrodipicolinate + H2O (R10147, EC 4.3.3.7). Catalysed by 4-hydroxy-tetrahydrodipicolinate synthase: dapA (FNIIJ_132).
Step 4: (2S,4S)-4-Hydroxy-2,3,4,5-tetrahydrodipicolinate => 2,3,4,5-Tetrahydrodipicolinate. 2,3,4,5-Tetrahydrodipicolinate + NAD+ + H2O <=> (2S,4S)-4-Hydroxy-2,3,4,5-tetrahydrodipicolinate + NADH + H+ (R04198, EC 1.17.1.8). Catalysed by 4-hydroxy-tetrahydrodipicolinate reductase: dapB (FNIIJ_198). Alternatively: 2,3,4,5-Tetrahydrodipicolinate + NADP+ + H2O <=> (2S,4S)-4-Hydroxy-2,3,4,5-tetrahydrodipicolinate + NADPH + H+ (R04199, EC 1.17.1.8). Catalysed by 4-hydroxy-tetrahydrodipicolinate reductase: dapB.
Step 5: 2,3,4,5-Tetrahydrodipicolinate => N-Succinyl-2-L-amino-6-oxoheptanedioate. Succinyl-CoA + 2,3,4,5-Tetrahydrodipicolinate + H2O <=> CoA + N-Succinyl-2-L-amino-6-oxoheptanedioate (R04365, EC 2.3.1.117). Catalysed by 2,3,4,5-tetrahydropyridine-2,6-dicarboxylate N-succinyltransferase: dapD (FNIIJ_077).
Step 6: N-Succinyl-2-L-amino-6-oxoheptanedioate <=> N-Succinyl-LL-2,6-diaminoheptanedioate. Reaction R04475.
Step 7: N-Succinyl-LL-2,6-diaminoheptanedioate => LL-2,6-Diaminoheptanedioate. Reaction R02734.
Step 8: LL-2,6-Diaminoheptanedioate <=> meso-2,6-Diaminoheptanedioate. Reaction R02735.
Step 9: meso-2,6-Diaminoheptanedioate => L-Lysine. meso-2,6-Diaminoheptanedioate <=> L-Lysine + CO2 (R00451, EC 4.1.1.20). Catalysed by diaminopimelate decarboxylase: lysA (FNIIJ_139).

## Further reactions
* L-Homoserine <=> L-Aspartate 4-semialdehyde. L-Homoserine + NAD+ <=> L-Aspartate 4-semialdehyde + NADH + H+ (R01773, EC 1.1.1.3). Catalysed by bifunctional aspartokinase / homoserine dehydrogenase 1: thrA.
* L-Homoserine <=> L-Aspartate 4-semialdehyde. L-Homoserine + NADP+ <=> L-Aspartate 4-semialdehyde + NADPH + H+ (R01775, EC 1.1.1.3). Catalysed by bifunctional aspartokinase / homoserine dehydrogenase 1: thrA.
